Organism: Punica granatum
Source: MapMan bin assignment (PLAZA 5.0)

Elongation complex (28):
PGR042G3802, PGR042G1962, PGR102G1219, PGR042G0241, PGR119G1630, PGR102G2568, PGR102G0716, PGR004G1378, PGR119G0155, PGR119G1759, PGR142G4329, PGR004G0669, PGR044G0197, PGR119G0342, PGR044G2748, PGR031G0248, PGR083G2624, PGR031G0619, PGR119G1030, PGR004G2071, PGR142G3483, PGR004G1822, PGR142G4445, PGR142G0900, PGR102G1723,
PGR004G1452, PGR042G1286, PGR119G1299

Very long chain elongation (2):
PGR042G3778, PGR083G0461

MapMan bin: Lipid metabolism > fatty acid biosynthesis > endoplasmic reticulum-localized fatty acid elongase (FAE) system
Identifier: 5.1.6
Parent bin: Lipid metabolism > fatty acid biosynthesis
Child terms with annotated genes: Lipid metabolism > fatty acid biosynthesis > endoplasmic reticulum-localized fatty acid elongase (FAE) system > fatty acid elongation complex (28); Lipid metabolism > fatty acid biosynthesis > endoplasmic reticulum-localized fatty acid elongase (FAE) system > very long chain fatty acid elongation (2)
